# O-Antigen nucleotide sugar biosynthesis - Bifidobacterium canis SY61
KEGG pathway bfca00541
Organism: Bifidobacterium canis SY61
Derived from the reference map by orthology, which does not show that the pathway is active here.
Only part of this genome's gene assignments is listed here.
Class: Metabolism > Glycan biosynthesis and metabolism

Reactions
  N-Acetyl-alpha-D-glucosamine 1-phosphate => UDP-N-acetyl-alpha-D-glucosamine. UTP + N-Acetyl-alpha-D-glucosamine 1-phosphate <=> Diphosphate + UDP-N-acetyl-alpha-D-glucosamine (R00416, EC 2.7.7.23). Catalysed by bifunctional UDP-N-acetylglucosamine pyrophosphorylase / glucosamine-1-phosphate N-acetyltransferase: glmU (BCSY61_01470).
